Ubiquinone biosynthesis in Ceraceosorus guamensis

Class: Cofactor biosynthesis. Proteins placed by automatic annotation (unreviewed entries).

Member: 2-methoxy-6-polyprenyl-1,4-benzoquinol methylase (EC 2.1.1.201). Genes: COQ5 (IE81DRAFT_316155, A0A316VT72)
  a 2-methoxy-6-(all-trans-polyprenyl)benzene-1,4-diol + S-adenosyl-L-methionine = a 5-methoxy-2-methyl-3-(all-trans-polyprenyl)benzene-1,4-diol + S-adenosyl-L-homocysteine + H(+) [RHEA:28286]
Member: 3-demethylubiquinol 3-O-methyltransferase (EC 2.1.1.64); polyprenyldihydroxybenzoate methyltransferase (EC 2.1.1.114). Genes: COQ3 (IE81DRAFT_293804, A0A316VR79)
  a 3-demethylubiquinol + S-adenosyl-L-methionine = a ubiquinol + S-adenosyl-L-homocysteine + H(+) [RHEA:44380]
  a 3-demethylubiquinone + S-adenosyl-L-methionine = a ubiquinone + S-adenosyl-L-homocysteine [RHEA:81215]
  a 3,4-dihydroxy-5-(all-trans-polyprenyl)benzoate + S-adenosyl-L-methionine = a 4-hydroxy-3-methoxy-5-(all-trans-polyprenyl)benzoate + S-adenosyl-L-homocysteine + H(+) [RHEA:44452]
Member: 4-hydroxybenzoate polyprenyltransferase (EC 2.5.1.39). Genes: IE81DRAFT_75204 (A0A316W498)
  an all-trans-polyprenyl diphosphate + 4-hydroxybenzoate = a 4-hydroxy-3-(all-trans-polyprenyl)benzoate + diphosphate [RHEA:44504]
Member: 3-demethoxyubiquinol 3-hydroxylase (EC 1.14.99.60). Genes: COQ7 (IE81DRAFT_247084, A0A316VQS7), COQ7 (IE81DRAFT_345334, A0A316W3Z1)
  a 5-methoxy-2-methyl-3-(all-trans-polyprenyl)benzene-1,4-diol + AH2 + O2 = a 3-demethylubiquinol + A + H2O [RHEA:50908]
